Lipoprotein biosynthesis (signal peptide cleavage) in Nostoc piscinale CENA21

Class: Protein modification. Proteins placed by automatic annotation (unreviewed entries).

Other members. Genes: lspA (ACX27_28005, A0A0M4T8C6)
